Folate biosynthesis - Ketogulonicigenium vulgare Y25
KEGG pathway kvu00790
Organism: Ketogulonicigenium vulgare Y25 (Prokaryotes > Bacteria > Alphaproteobacteria > Ketogulonicigenium)
Projected from a reference pathway through KEGG orthologs, so not all of it need apply to this organism.
Class: Metabolism > Metabolism of cofactors and vitamins

## Reactions
  7,8-Dihydroneopterin 3'-triphosphate => 7,8-Dihydroneopterin. 7,8-Dihydroneopterin 3'-triphosphate + 3 H2O <=> 7,8-Dihydroneopterin + 3 Orthophosphate (R04620, EC 3.1.3.1). Catalysed by alkaline phosphatase: EIO_0037.
  Dihydropteroate => Dihydrofolate. ATP + Dihydropteroate + L-Glutamate <=> ADP + Orthophosphate + Dihydrofolate (R02237, EC 6.3.2.12, 6.3.2.17). Catalysed by dihydrofolate synthase / folylpolyglutamate synthase: EIO_0482.
  GTP => 2,5-Diamino-6-(5-phospho-D-ribosylamino)pyrimidin-4(3H)-one. GTP + 4 H2O <=> Formate + 2,5-Diamino-6-(5-phospho-D-ribosylamino)pyrimidin-4(3H)-one + 2 Orthophosphate (R00425, EC 3.5.4.25). Catalysed by GTP cyclohydrolase II: EIO_0649; 3,4-dihydroxy 2-butanone 4-phosphate synthase / GTP cyclohydrolase II: EIO_0648.
  GTP => (8S)-3',8-Cyclo-7,8-dihydroguanosine 5'-triphosphate. GTP + S-Adenosyl-L-methionine + Reduced acceptor <=> (8S)-3',8-Cyclo-7,8-dihydroguanosine 5'-triphosphate + 5'-Deoxyadenosine + L-Methionine + Acceptor (R09394, EC 4.1.99.22). Catalysed by GTP 3',8-cyclase: moaA (EIO_1729).
  (8S)-3',8-Cyclo-7,8-dihydroguanosine 5'-triphosphate => Precursor Z. (8S)-3',8-Cyclo-7,8-dihydroguanosine 5'-triphosphate + H2O <=> Precursor Z + Diphosphate (R11372, EC 4.6.1.17). Catalysed by cyclic pyranopterin monophosphate synthase: moaC (EIO_1099).
  Tetrahydrofolate <=> THF-L-glutamate. ATP + Tetrahydrofolate + L-Glutamate <=> ADP + Orthophosphate + THF-L-glutamate (R00942, EC 6.3.2.17). Catalysed by dihydrofolate synthase / folylpolyglutamate synthase: EIO_0482.
  4a-Hydroxytetrahydrobiopterin => Dihydrobiopterin. 4a-Hydroxytetrahydrobiopterin <=> Dihydrobiopterin + H2O (R04734, EC 4.2.1.96). Catalysed by 4a-hydroxytetrahydrobiopterin dehydratase: EIO_0495.
  THF-polyglutamate <=> THF-polyglutamate. ATP + THF-polyglutamate(n) + L-Glutamate <=> ADP + Orthophosphate + THF-polyglutamate(n+1) (R04241, EC 6.3.2.17). Catalysed by dihydrofolate synthase / folylpolyglutamate synthase: EIO_0482.

## Modules complete in this genome
  Molybdenum cofactor biosynthesis, GTP => molybdenum cofactor (M00880)
